Organism: Homo sapiens
Evidence: text mining, prediction, high-throughput screens or automatic expansion of pathway diagrams; not curated as such by hand

Text-mined or predicted regulation:
Transcription factors without a cited paper, each regulates transcription of [this gene product]: CTCF [ENCODE-proximal, PAZAR, DoRothEA confidence D]; EGR1, ESR1, FOXA1, GATA2, GATA3, STAT1, TAL1 [PAZAR, DoRothEA confidence D]

Target: HTR1B
Identifier: P28222
Protein name: 5-hydroxytryptamine receptor 1B